5-phospho-alpha-D-ribose 1-diphosphate biosynthesis in Sphingopyxis alaskensis RB2256

Class: Metabolic intermediate biosynthesis. Proteins placed by automatic annotation (unreviewed entries).

Sub-pathway: 5-phospho-alpha-D-ribose 1-diphosphate from D-ribose 5-phosphate (route I)
Step 1 of 1: ribose-phosphate diphosphokinase (EC 2.7.6.1). Genes: prs (Sala_2942, Q1GNX5)
  D-ribose 5-phosphate + ATP = 5-phospho-alpha-D-ribose 1-diphosphate + AMP + H(+) [RHEA:15609]
